A KEGG organism pathway
Organism: Streptomyces platensis (Prokaryotes > Bacteria > Actinomycetota > Streptomyces)
Projected from a reference pathway through KEGG orthologs, so not all of it need apply to this organism.
Only part of this genome's gene assignments is listed here.

Interactions and regulation (reference wiring, genes placed by orthology)
- Key: -> activation, -| inhibition, => induced expression, =| repressed expression, --- binding, -+- dissociation, ..> indirect effect, -/- lost interaction, ... state change.
- CP981_26670 [MMAB] -> Cob(II)alamin (binding/association)
- Cobamide coenzyme -> CP981_32065 [MUT]/CP981_32070 [MUT]
- Cobamide coenzyme --- meaB
- meaB --- CP981_32065 [MUT]/CP981_32070 [MUT]

Genes
- metH (CP981_08020): methionine synthase [K00548; EC 2.1.1.13]
- CP981_26670: cob(I)yrinic acid a,c-diamide adenosyltransferase [K00798; EC 2.5.1.17]
- CP981_32065: methylmalonyl-CoA mutase [K01847; EC 5.4.99.2]
- CP981_32070: methylmalonyl-CoA mutase [K01847; EC 5.4.99.2]
- meaB (CP981_26765): GTPase [K07588; EC 3.6.5.-]
- meaB (CP981_32060): GTPase [K07588; EC 3.6.5.-]

The pathway described above: Cobalamin transport and metabolism - Streptomyces platensis
KEGG pathway spla04980
Class: Organismal Systems > Digestive system
